Photosynthesis > photorespiration > hydroxypyruvate reductase activities > peroxisomal hydroxypyruvate reductase (HPR1)
Anthoceros agrestis, MapMan bin assignment (PLAZA 5.0)

Identifier: 1.3.6.1
Parent bin: Photosynthesis > photorespiration > hydroxypyruvate reductase activities

Genes assigned to this bin (1):
- AagrBONN_evm.TU.Sc2ySwM_117.3207
